# Protein biosynthesis > mRNA quality control > NMD Nonsense-Mediated Decay > eRF1-eRF3 aberrant mRNA detection complex > component eRF1

Organism: Lolium perenne
Source: MapMan bin assignment (PLAZA 5.0)

Genes assigned to this bin (5):
- V3.Lp_chr2_0G5872
- V3.Lp_chr3_0G16198
- V3.Lp_chr3_0G23816
- V3.Lp_chr4_0G7348
- V3.Lp_chr1_0G13604

Identifier: 17.3.2.1.1
Parent bin: Protein biosynthesis > mRNA quality control > NMD Nonsense-Mediated Decay > eRF1-eRF3 aberrant mRNA detection complex
